L-threonine degradation via oxydo-reductase pathway in Filimonas effusa

Class: Amino-acid degradation. Proteins placed by automatic annotation (unreviewed entries).

Sub-pathway: glycine from L-threonine
Step 2 of 2: glycine C-acetyltransferase (EC 2.3.1.29). Genes: kbl (ESB13_15240, A0A4Q1D522)
  glycine + acetyl-CoA = (2S)-2-amino-3-oxobutanoate + CoA [RHEA:20736]
